One subsystem of 9749 (GEMsforTrophicLevels), a genome-scale metabolic model of Delphinapterus leucas: 4147 reactions and 582 genes (part 19 of 20).

3785. HMR_6261
   prostaglandin B1 [cytosol] <-> prostaglandin B1 [extracellular]
   Genes: ENSDLEG00000017168 or LOC111184093
   Evidence: PMID 12883891, 12856180, 11023036, 1554704, 18021224, 4553030, 793184, 8725559, 8781017, 12739169

3786. HMR_6262
   prostaglandin B2 [cytosol] <-> prostaglandin B2 [extracellular]
   Genes: ENSDLEG00000017168 or LOC111184093
   Evidence: PMID 12883891, 12856180, 11023036, 1554704, 18021224, 4553030, 793184, 8725559, 8781017, 12739169

3787. HMR_6263
   prostaglandin C1 [cytosol] <-> prostaglandin C1 [extracellular]
   Genes: ENSDLEG00000017168 or LOC111184093
   Evidence: PMID 12883891, 12856180, 11023036, 1554704, 18021224, 4553030, 793184, 8725559, 8781017, 12739169

3788. HMR_6264
   prostaglandin C2 [cytosol] <-> prostaglandin C2 [extracellular]
   Genes: ENSDLEG00000017168 or LOC111184093
   Evidence: PMID 12883891, 12856180, 11023036, 1554704, 18021224, 4553030, 793184, 8725559, 8781017, 12739169

3789. HMR_6265
   prostaglandin D1 [cytosol] <-> prostaglandin D1 [extracellular]
   Genes: ENSDLEG00000017168 or LOC111184093
   Evidence: PMID 12883891, 12856180, 11023036, 1554704, 18021224, 4553030, 793184, 8725559, 8781017, 12739169

3790. HMR_6267
   prostaglandin D3 [cytosol] <-> prostaglandin D3 [extracellular]
   Genes: ENSDLEG00000017168 or LOC111184093
   Evidence: PMID 12883891, 12856180, 11023036, 1554704, 18021224, 4553030, 793184, 8725559, 8781017, 12739169

3791. HMR_6354
   deoxyinosine [extracellular] + Na+ [extracellular] -> deoxyinosine [cytosol] + Na+ [cytosol]
   Genes: SLC28A2 or SLC28A3
   Evidence: PMID 12856181, 10772724

3792. HMR_6369
   deoxyinosine [cytosol] -> deoxyinosine [extracellular]
   Genes: SLC29A1 or SLC29A2
   Evidence: PMID 12838422, 12006583, 14747464, 16595656, 17187757, 17279066, 7479738

3793. HMR 6365
   deoxyinosine [extracellular] + 2 Na+ [extracellular] -> deoxyinosine [cytosol] + 2 Na+ [cytosol]
   Genes: SLC28A3
   Evidence: PMID 12856181

3794. HMR 6363
   deoxyadenosine [extracellular] + 2 Na+ [extracellular] -> deoxyadenosine [cytosol] + 2 Na+ [cytosol]
   Genes: SLC28A3
   Evidence: PMID 12856181

3795. HMR_6367
   deoxyadenosine [cytosol] <-> deoxyadenosine [extracellular]
   Genes: SLC29A1 or SLC29A2
   Evidence: PMID 12838422, 12006583, 14747464, 16595656, 17187757, 17279066, 7479738

3796. HMR 6364
   deoxycytidine [extracellular] + 2 Na+ [extracellular] -> deoxycytidine [cytosol] + 2 Na+ [cytosol]
   Genes: SLC28A3
   Evidence: PMID 12856181

3797. HMR_6368
   deoxycytidine [cytosol] <-> deoxycytidine [extracellular]
   Genes: SLC29A1 or SLC29A2
   Evidence: PMID 12838422, 12006583, 14747464, 16595656, 17187757, 17279066, 7479738

3798. HMR_8475
   deoxycytidine [cytosol] <-> deoxycytidine [mitochondria]
   Genes: SLC29A1 or SLC29A2
   Evidence: PMID 12838422, 12006583, 14747464, 16595656, 17187757, 17279066, 7479738

3799. HMR 8476
   deoxycytidine [cytosol] <-> deoxycytidine [nucleus]
   Genes: SLC29A1 or SLC29A2
   Evidence: PMID 12838422, 12006583, 14747464, 16595656, 17187757, 17279066, 7479738

3800. HMR_6392
   ATP [cytosol] + H2O [cytosol] + sulfotaurolithocholate [cytosol] -> ADP [cytosol] + H+ [cytosol] + Pi [cytosol] + sulfotaurolithocholate [extracellular]
   Genes: ABCC1
   Evidence: PMID 17404808

3801. HMR 9621
   Na+ [extracellular] + sulfotaurolithocholate [extracellular] -> Na+ [cytosol] + sulfotaurolithocholate [cytosol]
   Genes: SLC10A6

3802. HMR_6991
   nitrite [cytosol] <-> nitrite [extracellular]

3803. Nitrite Dioxide Transport, Assumed Diffusion
   H+ [extracellular] + nitrite [extracellular] <-> H+ [cytosol] + nitrite [cytosol]

3804. HMR_7633
   2 ATP [cytosol] + 2 H2O [cytosol] + 3 histamine [cytosol] -> 2 ADP [cytosol] + 2 H+ [cytosol] + 3 histamine [extracellular] + 2 Pi [cytosol]
   Genes: SLC18A2 or SLC18A1

3805. HMR_7639
   D-aspartate [extracellular] + H+ [extracellular] + K+ [cytosol] + 3 Na+ [extracellular] -> D-aspartate [cytosol] + H+ [cytosol] + K+ [extracellular] + 3 Na+ [cytosol]
   Genes: SLC1A6 or SLC1A3 or SLC1A2 or SLC1A7 or SLC1A1

3806. HMR_7640
   D-aspartate [cytosol] <-> D-aspartate [peroxisome]

3807. D-Aspartate Transport, Extracellular
   D-aspartate [cytosol] <-> D-aspartate [extracellular]

3808. HMR_7666
   biotin [extracellular] + H+ [extracellular] -> biotin [cytosol] + H+ [cytosol]
   Genes: ENSDLEG00000015270

3809. HMR_7665
   biotin [cytosol] <-> biotin [nucleus]

3810. Biotin Reversible Transport via Proton Symport, Mitochondria, EC 3.5.1.12
   biotin [cytosol] + H+ [cytosol] <-> H+ [mitochondria] + biotin [mitochondria]
   Genes: ENSDLEG00000015270
   Evidence: PMID 12949353, 15121743, 16011464

3811. Release of Biotin Across the Basolatral Membrane
   biotin [cytosol] -> biotin [extracellular]
   Evidence: PMID 1953660, 21749321

3812. HMR_7667
   ATP [cytosol] + biotin [extracellular] + H2O [cytosol] + 2 Na+ [extracellular] -> ADP [cytosol] + biotin [cytosol] + H+ [cytosol] + 2 Na+ [cytosol] + Pi [cytosol]
   Genes: SLC5A6

3813. HMR 9609
   biotin [extracellular] + 2 Na+ [extracellular] -> biotin [cytosol] + 2 Na+ [cytosol]
   Genes: SLC5A6

3814. Biotin Transport via Sodium Symport
   ATP [cytosol] + biotin [extracellular] + H2O [cytosol] + Na+ [extracellular] -> ADP [cytosol] + biotin [cytosol] + H+ [cytosol] + Na+ [cytosol] + Pi [cytosol]
   Genes: SLC5A6
   Evidence: PMID 10329687, 10334869, 12646417, 15561972, 9516450

3815. Biotin Uptake (Antiport)
   biotin [extracellular] + H+ [cytosol] -> biotin [cytosol] + H+ [extracellular]
   Genes: SLC19A3
   Evidence: PMID 14770311, 15623830

3816. HMR_8015
   vitamin D3 [cytosol] -> vitamin D3 [extracellular]

3817. HMR_8364
   acetone [extracellular] + H+ [extracellular] -> acetone [cytosol] + H+ [cytosol]
   Genes: SLC16A7 or SLC16A3 or ENSDLEG00000015270

3818. HMR_8365
   acetone [cytosol] + H+ [inner mitochondria] -> acetone [mitochondria] + H+ [mitochondria]
   Genes: ENSDLEG00000015270

3819. Free Diffusion
   acetone [mitochondria] -> acetone [extracellular]
   Evidence: PMID 4358819

3820. HMR_8922
   2 ATP [cytosol] + 2 H2O [cytosol] + 3 L-metanephrine [cytosol] -> 2 ADP [cytosol] + 2 H+ [cytosol] + 3 L-metanephrine [extracellular] + 2 Pi [cytosol]

3821. Transport of Metanephrine
   L-metanephrine [extracellular] <-> L-metanephrine [cytosol]
   Evidence: PMID 24870542

3822. Metanephrine Secretion via Secretory Vesicle (ATP Driven), EC 1.1.1.37
   ATP [cytosol] + H2O [cytosol] + L-metanephrine [cytosol] -> ADP [cytosol] + H+ [cytosol] + L-metanephrine [extracellular] + Pi [cytosol]

3823. HMR_8923
   ATP [cytosol] + H2O [cytosol] + phylloquinone [extracellular] -> ADP [cytosol] + H+ [cytosol] + phylloquinone [cytosol] + Pi [cytosol]

3824. Transport of Vitamin K into Lymph
   phylloquinone [cytosol] -> phylloquinone [extracellular]
   Evidence: PMID 18841274

3825. HMR_8929
   D-proline [extracellular] + H+ [extracellular] -> D-proline [cytosol] + H+ [cytosol]
   Genes: LOC111183115

3826. HMR_8928
   D-proline [cytosol] + H+ [cytosol] <-> D-proline [lysosome] + H+ [lysosome]
   Genes: LOC111183115

3827. D-Proline Transport, Extracellular
   D-proline [cytosol] <-> D-proline [extracellular]

3828. HMR 9178
   etiocholanolone [cytosol] <-> etiocholanolone [extracellular]

3829. HMR 9180
   D-ornithine [cytosol] <-> D-ornithine [extracellular]

3830. Transport of Ornithine, Extracellular Space
   D-ornithine [cytosol] + H+ [extracellular] <-> D-ornithine [extracellular] + H+ [cytosol]
   Evidence: PMID 12807890

3831. HMR_9195
   creatinine [cytosol] <-> creatinine [extracellular]
   Genes: ENSDLEG00000013647

3832. HMR 9619
   creatinine [extracellular] + H+ [extracellular] -> creatinine [cytosol] + H+ [cytosol]
   Genes: SLC47A2

3833. HMR_2116
   vitamin D3 [cytosol] + H+ [inner mitochondria] -> H+ [mitochondria] + vitamin D3 [mitochondria]
   Genes: FOSL1

3834. Vitamin D3 Transport from Mitochondria
   vitamin D3 [mitochondria] -> vitamin D3 [cytosol]

3835. Vitamin D3 Transport in Mitochondria
   vitamin D3 [cytosol] -> vitamin D3 [mitochondria]

3836. HMR 2127
   calcitriol [cytosol] <-> calcitriol [mitochondria]

3837. HMR_2141, EC 1.14.13.126
   calcitriol + H+ + NADPH + O2 -> calcitetrol + H2O + NADP+  (mitochondria)
   Genes: CYP24A1

3838. HMR_4743
   5-aminolevulinate [cytosol] <-> 5-aminolevulinate [mitochondria]

3839. HMR_6332
   ATP [mitochondria] + dADP [cytosol] -> ATP [cytosol] + dADP [mitochondria]
   Genes: ENSDLEG00000007607
   Evidence: PMID 14598172

3840. HMR_7804
   dADP [mitochondria] + dCDP [cytosol] <-> dADP [cytosol] + dCDP [mitochondria]
   Genes: ENSDLEG00000007607

3841. HMR_6335
   ADP [mitochondria] + dADP [cytosol] -> ADP [cytosol] + dADP [mitochondria]
   Genes: ENSDLEG00000007607
   Evidence: PMID 14598172

3842. HMR_7806
   dADP [mitochondria] + dGDP [cytosol] <-> dADP [cytosol] + dGDP [mitochondria]
   Genes: ENSDLEG00000007607

3843. HMR_7812
   dADP [cytosol] + dUDP [mitochondria] <-> dADP [mitochondria] + dUDP [cytosol]
   Genes: ENSDLEG00000007607

3844. HMR_7820
   dADP [cytosol] + dTDP [mitochondria] <-> dADP [mitochondria] + dTDP [cytosol]
   Genes: ENSDLEG00000007607

3845. HMR_7831
   dADP [mitochondria] + dUTP [cytosol] -> dADP [cytosol] + dUTP [mitochondria]
   Genes: ENSDLEG00000007607

3846. HMR_7838
   dADP [mitochondria] + dTTP [cytosol] -> dADP [cytosol] + dTTP [mitochondria]
   Genes: ENSDLEG00000007607

3847. HMR_7844
   dADP [mitochondria] + dCTP [cytosol] -> dADP [cytosol] + dCTP [mitochondria]
   Genes: ENSDLEG00000007607

3848. HMR_7847
   dADP [mitochondria] + dGTP [cytosol] -> dADP [cytosol] + dGTP [mitochondria]
   Genes: ENSDLEG00000007607

3849. HMR_7854
   dADP [mitochondria] + dATP [cytosol] -> dADP [cytosol] + dATP [mitochondria]
   Genes: ENSDLEG00000007607

3850. HMR_7808
   dTDP [cytosol] + dUDP [mitochondria] <-> dTDP [mitochondria] + dUDP [cytosol]
   Genes: ENSDLEG00000007607

3851. HMR_7818
   dGDP [cytosol] + dTDP [mitochondria] <-> dGDP [mitochondria] + dTDP [cytosol]
   Genes: ENSDLEG00000007607

3852. HMR_7810
   dGDP [cytosol] + dUDP [mitochondria] <-> dGDP [mitochondria] + dUDP [cytosol]
   Genes: ENSDLEG00000007607

3853. HMR_7824
   dCDP [mitochondria] + dGDP [cytosol] <-> dCDP [cytosol] + dGDP [mitochondria]
   Genes: ENSDLEG00000007607

3854. HMR_7814
   dCDP [cytosol] + dUDP [mitochondria] <-> dCDP [mitochondria] + dUDP [cytosol]
   Genes: ENSDLEG00000007607

3855. HMR_7822
   dCDP [cytosol] + dTDP [mitochondria] <-> dCDP [mitochondria] + dTDP [cytosol]
   Genes: ENSDLEG00000007607

3856. HMR_7830
   dATP [cytosol] + dCDP [mitochondria] -> dATP [mitochondria] + dCDP [cytosol]
   Genes: ENSDLEG00000007607

3857. HMR_7825
   ADP [mitochondria] + dCDP [cytosol] -> ADP [cytosol] + dCDP [mitochondria]
   Genes: ENSDLEG00000007607

3858. HMR_7832
   dCDP [mitochondria] + dUTP [cytosol] -> dCDP [cytosol] + dUTP [mitochondria]
   Genes: ENSDLEG00000007607

3859. HMR_7826
   ATP [mitochondria] + dCDP [cytosol] -> ATP [cytosol] + dCDP [mitochondria]
   Genes: ENSDLEG00000007607

3860. HMR_7840
   dCDP [mitochondria] + dTTP [cytosol] -> dCDP [cytosol] + dTTP [mitochondria]
   Genes: ENSDLEG00000007607

3861. HMR_7841
   dCDP [mitochondria] + dCTP [cytosol] -> dCDP [cytosol] + dCTP [mitochondria]
   Genes: ENSDLEG00000007607

3862. HMR_7852
   dCDP [mitochondria] + dGTP [cytosol] -> dCDP [cytosol] + dGTP [mitochondria]
   Genes: ENSDLEG00000007607

3863. HMR_7815
   ATP [mitochondria] + dTDP [cytosol] -> ATP [cytosol] + dTDP [mitochondria]
   Genes: ENSDLEG00000007607

3864. HMR_7827
   dTDP [mitochondria] + dUTP [cytosol] -> dTDP [cytosol] + dUTP [mitochondria]
   Genes: ENSDLEG00000007607

3865. HMR_7816
   ADP [mitochondria] + dTDP [cytosol] -> ADP [cytosol] + dTDP [mitochondria]
   Genes: ENSDLEG00000007607

3866. HMR_7836
   dTDP [mitochondria] + dTTP [cytosol] -> dTDP [cytosol] + dTTP [mitochondria]
   Genes: ENSDLEG00000007607

3867. HMR_7856
   dTDP [cytosol] <-> dTDP [nucleus]

3868. HMR_7848
   dATP [cytosol] + dTDP [mitochondria] -> dATP [mitochondria] + dTDP [cytosol]
   Genes: ENSDLEG00000007607

3869. HMR_7850
   dGTP [cytosol] + dTDP [mitochondria] -> dGTP [mitochondria] + dTDP [cytosol]
   Genes: ENSDLEG00000007607

3870. HMR_6334
   ATP [mitochondria] + dUDP [cytosol] -> ATP [cytosol] + dUDP [mitochondria]
   Genes: ENSDLEG00000007607
   Evidence: PMID 14598172

3871. HMR_7828
   dUDP [mitochondria] + dUTP [cytosol] -> dUDP [cytosol] + dUTP [mitochondria]
   Genes: ENSDLEG00000007607

3872. HMR_6337
   ADP [mitochondria] + dUDP [cytosol] -> ADP [cytosol] + dUDP [mitochondria]
   Genes: ENSDLEG00000007607
   Evidence: PMID 14598172

3873. HMR_7835
   dTTP [cytosol] + dUDP [mitochondria] -> dTTP [mitochondria] + dUDP [cytosol]
   Genes: ENSDLEG00000007607

3874. HMR_7858
   dUDP [cytosol] <-> dUDP [nucleus]

3875. HMR_7839
   dATP [cytosol] + dUDP [mitochondria] -> dATP [mitochondria] + dUDP [cytosol]
   Genes: ENSDLEG00000007607

3876. HMR_7842
   dCTP [cytosol] + dUDP [mitochondria] -> dCTP [mitochondria] + dUDP [cytosol]
   Genes: ENSDLEG00000007607

3877. HMR_7849
   dGTP [cytosol] + dUDP [mitochondria] -> dGTP [mitochondria] + dUDP [cytosol]
   Genes: ENSDLEG00000007607

3878. HMR_7829
   dGDP [mitochondria] + dUTP [cytosol] -> dGDP [cytosol] + dUTP [mitochondria]
   Genes: ENSDLEG00000007607

3879. HMR_6333
   ATP [mitochondria] + dGDP [cytosol] -> ATP [cytosol] + dGDP [mitochondria]
   Genes: ENSDLEG00000007607
   Evidence: PMID 14598172

3880. HMR_7837
   dGDP [mitochondria] + dTTP [cytosol] -> dGDP [cytosol] + dTTP [mitochondria]
   Genes: ENSDLEG00000007607

3881. HMR_6336
   ADP [mitochondria] + dGDP [cytosol] -> ADP [cytosol] + dGDP [mitochondria]
   Genes: ENSDLEG00000007607
   Evidence: PMID 14598172

3882. HMR_7843
   dCTP [cytosol] + dGDP [mitochondria] -> dCTP [mitochondria] + dGDP [cytosol]
   Genes: ENSDLEG00000007607

3883. HMR_7851
   dGDP [mitochondria] + dGTP [cytosol] -> dGDP [cytosol] + dGTP [mitochondria]
   Genes: ENSDLEG00000007607

3884. HMR_7853
   dATP [cytosol] + dGDP [mitochondria] -> dATP [mitochondria] + dGDP [cytosol]
   Genes: ENSDLEG00000007607

3885. HMR 1104
   leukotriene B4 [cytosol] <-> leukotriene B4 [peroxisome]

3886. HMR_1286
   leukotriene E4 [cytosol] -> leukotriene E4 [peroxisome]

3887. HMR 9179
   D-ornithine [cytosol] <-> D-ornithine [peroxisome]

3888. Transport of Ornithine, Peroxisomal
   D-ornithine [peroxisome] + H+ [cytosol] <-> D-ornithine [cytosol] + H+ [peroxisome]
   Evidence: PMID 12807890

3889. HMR_1089
   leukotriene E4 [cytosol] <-> leukotriene E4 [nucleus]

3890. HMR_1094
   leukotriene A4 [cytosol] <-> leukotriene A4 [nucleus]

3891. HMR_5424
   N-acetylneuraminate [cytosol] <-> N-acetylneuraminate [nucleus]

3892. HMR_8828
   PI pool [cytosol] <-> PI pool [nucleus]

3893. HMR_8894
   GMP [cytosol] <-> GMP [nucleus]

3894. HMR_7196
   H+ [cytosol] + N-acetylneuraminate [cytosol] <-> H+ [lysosome] + N-acetylneuraminate [lysosome]
   Genes: SLC17A5

3895. HMR 7727
   GMP [cytosol] <-> GMP [lysosome]

3896. HMR_6577
   PI pool [cytosol] <-> PI pool [Golgi apparatus]

3897. HMR_7331
   GMP [cytosol] <-> GMP [Golgi apparatus]

3898. HMR_7733
   GDP-L-fucose [cytosol] + GMP [Golgi apparatus] <-> GDP-L-fucose [Golgi apparatus] + GMP [cytosol]
   Genes: SLC35C1

3899. Transport of Thromboxane B2
   thromboxane B2 [cytosol] <-> thromboxane B2 [endoplasmic reticulum]

3900. HMR_1672
   7alpha-hydroxycholest-4-en-3-one [cytosol] <-> 7alpha-hydroxycholest-4-en-3-one [endoplasmic reticulum]
   Evidence: PMID 12543708

3901. Active Transport
   7alpha-hydroxycholest-4-en-3-one [endoplasmic reticulum] + ATP [endoplasmic reticulum] + H2O [endoplasmic reticulum] -> 7alpha-hydroxycholest-4-en-3-one [cytosol] + ADP [endoplasmic reticulum] + H+ [endoplasmic reticulum] + Pi [endoplasmic reticulum]
   Evidence: PMID 12543708

3902. Transport of 7Alpha-Hydroxycholest-4-En-3-One, Active Transport
   7alpha-hydroxycholest-4-en-3-one [cytosol] + ATP [cytosol] + H2O [cytosol] -> ADP [cytosol] + H+ [cytosol] + Pi [cytosol] + 7alpha-hydroxycholest-4-en-3-one [extracellular]
   Genes: ABCC3 or ABCB11
   Evidence: PMID 19498215

3903. Transport of 7Alpha-Hydroxycholest-4-En-3-One, Sodium Symport
   7alpha-hydroxycholest-4-en-3-one [cytosol] + Na+ [cytosol] <-> Na+ [extracellular] + 7alpha-hydroxycholest-4-en-3-one [extracellular]
   Genes: SLC10A1
   Evidence: PMID 19498215

3904. HMR_5203
   apoB100 [cytosol] -> apoB100 [endoplasmic reticulum]
   Evidence: PMID 12006608

3905. HMR_5207
   apoC1 [cytosol] -> apoC1 [endoplasmic reticulum]
   Evidence: PMID 12006608

3906. HMR_5209
   apoC2 [cytosol] -> apoC2 [endoplasmic reticulum]
   Evidence: PMID 12006608

3907. HMR_5210
   apoC3 [cytosol] -> apoC3 [endoplasmic reticulum]
   Evidence: PMID 12006608

3908. HMR_5211
   apoE [cytosol] -> apoE [endoplasmic reticulum]
   Evidence: PMID 12006608

3909. HMR_8553
   LTD4 [cytosol] <-> LTD4 [endoplasmic reticulum]

3910. HMR_8914
   leukotriene A4 [cytosol] <-> leukotriene A4 [endoplasmic reticulum]

3911. HMR_8915
   leukotriene B4 [cytosol] <-> leukotriene B4 [endoplasmic reticulum]

3912. HMR 9177
   etiocholanolone [cytosol] <-> etiocholanolone [endoplasmic reticulum]

3913. Transport of 3Alpha-Hydroxy-5Beta-Androstan-17-One, Endoplasmatic Reticulum
   ATP [cytosol] + etiocholanolone [endoplasmic reticulum] + H2O [cytosol] -> ADP [cytosol] + etiocholanolone [cytosol] + H+ [cytosol] + Pi [cytosol]
   Evidence: PMID 15290871

3914. Transport of 3Alpha-Hydroxy-5Beta-Androstan-17-One, Extracellular
   ATP [cytosol] + etiocholanolone [cytosol] + H2O [cytosol] -> ADP [cytosol] + etiocholanolone [extracellular] + H+ [cytosol] + Pi [cytosol]
   Genes: ABCB1
   Evidence: PMID 15290871

3915. Histamine Secretion via Secretory Vesicle (ATP Driven), EC 2.7.1.1
   ATP [cytosol] + H2O [cytosol] + histamine [cytosol] -> ADP [cytosol] + H+ [cytosol] + histamine [extracellular] + Pi [cytosol]
   Genes: SLC18A2 or SLC18A1
   Evidence: PMID 12827358, 15383652

3916. Transport of Pristanoyl Coenzyme A, Peroxisomal
   Pristanoyl Coenzyme A [peroxisome] <-> Pristanoyl Coenzyme A [cytosol]

3917. Transport of Pristanoylcoa from Cytosol to Peroxisomes.
   ATP [cytosol] + H2O [cytosol] + Pristanoyl Coenzyme A [cytosol] -> ADP [cytosol] + H+ [cytosol] + Pi [cytosol] + Pristanoyl Coenzyme A [peroxisome]
   Genes: ABCD3
   Evidence: PMID 11356164

3918. Phosphatidylserine Scramblase
   PS-LD pool [cytosol] <-> PS-LD pool [Golgi apparatus]
   Evidence: PMID 10856717

3919. Phosphatidylserine Flippase
   ATP [cytosol] + H2O [cytosol] + PS-LD pool [extracellular] -> ADP [cytosol] + H+ [cytosol] + Pi [cytosol] + PS-LD pool [cytosol]
   Genes: ATP10A or ENSDLEG00000012478
   Evidence: PMID 10198212, 10856717, 11353404

3920. Phosphatidylserine Flippase
   ATP [cytosol] + H2O [cytosol] + PS-LD pool [cytosol] -> ADP [cytosol] + H+ [cytosol] + Pi [cytosol] + PS-LD pool [mitochondria]
   Genes: ATP10A or ENSDLEG00000012478
   Evidence: PMID 10198212, 10856717, 11353404

3921. Transport of Phosphatidylserine, EC 2.7.8.8
   PS-LD pool [extracellular] <-> PS-LD pool [cytosol]

3922. Phosphatidylserine Transport by ABCa1
   ATP [cytosol] + H2O [cytosol] + PS-LD pool [cytosol] -> ADP [cytosol] + H+ [cytosol] + Pi [cytosol] + PS-LD pool [extracellular]
   Genes: ABCA1

3923. Cholesterol Ester Transporter
   cholesterol-ester pool [extracellular] <-> cholesterol-ester pool [cytosol]
   Evidence: PMID 12840657

3924. Transport of Cholesterol Ester
   cholesterol-ester pool [cytosol] -> cholesterol-ester pool [extracellular]

3925. Release of B12 by SIMPle Diffusion
   cobamide-coenzyme [cytosol] -> cobamide-coenzyme [extracellular]

3926. Transport of Adenosylcobalamin into the Intestine
   cobamide-coenzyme [extracellular] -> cobamide-coenzyme [cytosol]
   Genes: AMN and CBLIF and CUBN

3927. Transport of Glycylproline by the Apical Pept1 Amino Acid Transporters
   H+ [extracellular] + Glycylproline [extracellular] -> H+ [cytosol] + Glycylproline [cytosol]
   Genes: SLC15A1
   Evidence: PMID 7858848, 14965252, 14977407, 10330047

3928. Transport of Glycylproline
   Glycylproline [cytosol] <-> Glycylproline [extracellular]
   Evidence: PMID 24870542

3929. Transport of Leucylleucine by the Apical Pept1 Amino Acid Transporters
   H+ [extracellular] + Leucylleucine [extracellular] -> H+ [cytosol] + Leucylleucine [cytosol]
   Genes: SLC15A1
   Evidence: PMID 7858848, 14965252, 14977407, 10330047

3930. Transport of Leucylleucine, Reversible
   Leucylleucine [cytosol] <-> Leucylleucine [extracellular]
   Evidence: PMID 24870542

3931. Transport of Prolylglycine by the Apical Pept1 Amino Acid Transporters
   H+ [extracellular] + L-Prolinylglycine [extracellular] -> H+ [cytosol] + L-Prolinylglycine [cytosol]
   Genes: SLC15A1
   Evidence: PMID 7858848, 14965252, 14977407, 10330047

3932. Transport of Prolylglycine
   L-Prolinylglycine [cytosol] <-> L-Prolinylglycine [extracellular]
   Evidence: PMID 24870542

3933. Tanslocation of 1-Alpha, 25-Dihydroxyvitamin D3 to Nucleus
   calcitriol [cytosol] -> calcitriol [nucleus]
   Evidence: PMID 16374421

3934. Vitamin Transport by ABCa4
   ATP [cytosol] + H2O [cytosol] + retinal [extracellular] -> ADP [cytosol] + H+ [cytosol] + Pi [cytosol] + retinal [cytosol]
   Genes: ABCA4

3935. Transport of Retinal
   retinal [cytosol] <-> retinal [extracellular]
   Evidence: PMID 24870542

3936. Transport of O-Propanoylcarnitine
   Na+ [cytosol] + O-propanoylcarnitine [cytosol] -> Na+ [extracellular] + O-propanoylcarnitine [extracellular]
   Genes: SLC22A5

3937. Transport of O-Propanoylcarnitine, Sodium Symport
   O-propanoylcarnitine [cytosol] <-> O-propanoylcarnitine [extracellular]

3938. Transport of O-Propanoylcarnitine
   O-propanoylcarnitine [extracellular] <-> O-propanoylcarnitine [cytosol]

3939. Transport of 6Z,9Z-Octadecadienoylcarnitine
   (6Z,9Z)-octadecadienoylcarnitine [cytosol] + Na+ [cytosol] -> Na+ [extracellular] + (6Z,9Z)-octadecadienoylcarnitine [extracellular]
   Genes: SLC22A5

3940. Transport of 6Z,9Z-Octadecadienoylcarnitine
   (6Z,9Z)-octadecadienoylcarnitine [extracellular] <-> (6Z,9Z)-octadecadienoylcarnitine [cytosol]

3941. Transport of L-Oleoylcarnitine
   Na+ [cytosol] + octadecenoylcarnitine(5) [cytosol] -> Na+ [extracellular] + octadecenoylcarnitine(5) [extracellular]
   Genes: SLC22A5

3942. Transport of L-Oleoylcarnitine
   octadecenoylcarnitine(5) [extracellular] <-> octadecenoylcarnitine(5) [cytosol]

3943. Transport of O-Octadecanoyl-R-Carnitine
   Na+ [cytosol] + stearoylcarnitine [cytosol] -> Na+ [extracellular] + stearoylcarnitine [extracellular]
   Genes: SLC22A5

3944. Transport of O-Octadecanoyl-R-Carnitine
   stearoylcarnitine [extracellular] <-> stearoylcarnitine [cytosol]

3945. Transport of Palmitoleoyl-Carnitine
   Na+ [cytosol] + palmitoleoyl-carnitine [cytosol] -> Na+ [extracellular] + palmitoleoyl-carnitine [extracellular]
   Genes: SLC22A5

3946. Transport of Palmitoleoyl-Carnitine
   palmitoleoyl-carnitine [extracellular] <-> palmitoleoyl-carnitine [cytosol]

3947. Transport of Elaidic Carnitine, Sodium Symport, EC 3.1.1.4
   (9E)-octadecenoylcarnitine [cytosol] + Na+ [cytosol] <-> Na+ [extracellular] + (9E)-octadecenoylcarnitine [extracellular]

3948. Transport of Elaidic Carnitine by Diffusion
   (9E)-octadecenoylcarnitine [cytosol] <-> (9E)-octadecenoylcarnitine [extracellular]

3949. Transport of Elaidic Carnitine
   (9E)-octadecenoylcarnitine [extracellular] <-> (9E)-octadecenoylcarnitine [cytosol]

3950. Transport of Tetradecanoyl Carnitine, Sodium Symport, EC 3.1.1.4
   Na+ [cytosol] + tetradecenoylcarnitine(5) [cytosol] <-> Na+ [extracellular] + tetradecenoylcarnitine(5) [extracellular]

3951. Transport of Tetradecanoyl Carnitine
   tetradecenoylcarnitine(5) [extracellular] <-> tetradecenoylcarnitine(5) [cytosol]

3952. Transport of 12-Hydroperoxyeicosa-5, 8, 10, 14-Tetraenoate, by FATP, EC 3.1.1.4
   12(S)-HPETE [cytosol] + ATP [cytosol] + H2O [cytosol] -> 12(S)-HPETE [extracellular] + ADP [cytosol] + H+ [cytosol] + Pi [cytosol]
   Evidence: PMID 9831619, 5555776, 23104810

3953. Transport of 12-Hydroperoxyeicosa-5, 8, 10, 14-Tetraenoate, by Diffusion
   12(S)-HPETE [extracellular] -> 12(S)-HPETE [cytosol]
   Evidence: PMID 17494091, 17164132, 8593700

3954. Transport of 15(S)-HPETE, Active Transport, EC 3.1.1.4
   15(S)-HPETE [cytosol] + ATP [cytosol] + H2O [cytosol] -> ADP [cytosol] + H+ [cytosol] + Pi [cytosol] + 15(S)-HPETE [extracellular]
   Evidence: PMID 23104810

3955. Transport of 15(S)-HPETE, Diffusion
   15(S)-HPETE [extracellular] -> 15(S)-HPETE [cytosol]
   Evidence: PMID 17494091, 17164132, 8593700

3956. Transport of 5-Amino-4-Oxopentanoate, Proton Symport, EC 3.1.1.4
   5-aminolevulinate [cytosol] + 2 H+ [cytosol] <-> 2 H+ [extracellular] + 5-aminolevulinate [extracellular]
   Evidence: PMID 11752223

3957. 5-Aminolevulinate Transport in via Proton Symport
   H+ [extracellular] + 5-aminolevulinate [extracellular] -> 5-aminolevulinate [cytosol] + H+ [cytosol]
   Evidence: PMID 21749716

3958. Transport of 11, 12-EET, FATP
   11,12-EET [cytosol] + ATP [cytosol] + H2O [cytosol] -> ADP [cytosol] + H+ [cytosol] + Pi [cytosol] + 11,12-EET [extracellular]
   Evidence: PMID 23104810

3959. Transport of 11, 12-EET, Diffusion
   11,12-EET [extracellular] -> 11,12-EET [cytosol]
   Evidence: PMID 17494091, 17164132, 8593700

3960. Transport of 14, 15-EET, Active Transport
   14,15-EET [cytosol] + ATP [cytosol] + H2O [cytosol] -> ADP [cytosol] + H+ [cytosol] + Pi [cytosol] + 14,15-EET [extracellular]
   Evidence: PMID 9831619, 5555776, 23104810

3961. Transport of 14, 15-EET, Diffusion
   14,15-EET [extracellular] -> 14,15-EET [cytosol]
   Evidence: PMID 17494091, 17164132, 8593700

3962. Transport of 12S-HHT, FATP
   12(S)-HHT [cytosol] + ATP [cytosol] + H2O [cytosol] -> ADP [cytosol] + H+ [cytosol] + Pi [cytosol] + 12(S)-HHT [extracellular]
   Evidence: PMID 24653705, 9831619, 5555776, 23104810

3963. Transport of 12S-HHT by Diffusion
   12(S)-HHT [extracellular] -> 12(S)-HHT [cytosol]
   Evidence: PMID 17494091, 17164132, 8593700

3964. Transport of 15-Hydroxy- (8Z, 11Z, 13E)-Eicosatrienoate, Active Transport
   15(S)-HETrE [cytosol] + ATP [cytosol] + H2O [cytosol] -> ADP [cytosol] + H+ [cytosol] + Pi [cytosol] + 15(S)-HETrE [extracellular]
   Evidence: PMID 24653705, 9831619, 5555776, 23104810

3965. Transport of 15-Hydroxy- (8Z, 11Z, 13E)-Eicosatrienoate, Active
   ATP [cytosol] + H2O [cytosol] + 15(S)-HETrE [extracellular] -> 15(S)-HETrE [cytosol] + ADP [cytosol] + H+ [cytosol] + Pi [cytosol]
   Genes: SLC27A6 or SLC27A1 or SLC27A2 or SLC27A5 or SLC27A3 or SLC27A4
   Evidence: PMID 16868315, 17901542, 17495600

3966. Transport of 15(S)-HEPE, Active Transport
   15(S)-HEPE [cytosol] + ATP [cytosol] + H2O [cytosol] -> ADP [cytosol] + H+ [cytosol] + Pi [cytosol] + 15(S)-HEPE [extracellular]
   Evidence: PMID 24653705, 9831619, 5555776, 23104810

3967. Transport of 15(S)-HEPE, Diffusion
   15(S)-HEPE [extracellular] -> 15(S)-HEPE [cytosol]
   Evidence: PMID 17494091, 17164132, 8593700

3968. Transport of 14, 15-DIHETE, Active Transport
   14,15-DiHETE [cytosol] + ATP [cytosol] + H2O [cytosol] -> ADP [cytosol] + H+ [cytosol] + Pi [cytosol] + 14,15-DiHETE [extracellular]
   Evidence: PMID 24653705, 9831619, 5555776, 23104810

3969. Transport of 14, 15-DIHETE, Diffusion
   14,15-DiHETE [extracellular] -> 14,15-DiHETE [cytosol]
   Evidence: PMID 17494091, 17164132, 8593700

3970. Transport of Thromboxane B2
   ATP [cytosol] + H2O [cytosol] + thromboxane B2 [cytosol] -> ADP [cytosol] + H+ [cytosol] + Pi [cytosol] + thromboxane B2 [extracellular]
   Evidence: PMID 15070098

3971. Secretion of P-Cresol Sulfate
   P-Cresol Sulfate [cytosol] -> P-Cresol Sulfate [extracellular]
   Evidence: PMID 21343587

3972. Uptake of P-Cresol Sulfate
   P-Cresol Sulfate [extracellular] -> P-Cresol Sulfate [cytosol]
   Evidence: PMID 21343587

3973. 3-Hydroxycinnamic Acid Uptake
   3-Hydroxycinnamic Acid [extracellular] -> 3-Hydroxycinnamic Acid [cytosol]
   Evidence: PMID 12904817

3974. 3-Hydroxycinanmic Acid Secretion
   3-Hydroxycinnamic Acid [cytosol] -> 3-Hydroxycinnamic Acid [extracellular]
   Evidence: PMID 12904817

3975. 3-Hydroxyphenylpropionic Acid Uptake
   3-Hydroxyphenylpropionic Acid (3-Hppa) [extracellular] -> 3-Hydroxyphenylpropionic Acid (3-Hppa) [cytosol]
   Evidence: PMID 12904817, 12663291

3976. 3-Hydroxyphenylpropionic Acid Secretion
   3-Hydroxyphenylpropionic Acid (3-Hppa) [cytosol] -> 3-Hydroxyphenylpropionic Acid (3-Hppa) [extracellular]
   Evidence: PMID 12904817, 12663291

3977. Transport of L-Normetanephrine
   normetanephrine [extracellular] <-> normetanephrine [cytosol]
   Evidence: PMID 24870542

3978. L-Normetanephrine Seceretion via Secretory Vesicle (ATP Driven)
   2 ATP [cytosol] + 2 H2O [cytosol] + 3 normetanephrine [cytosol] -> 2 ADP [cytosol] + 2 H+ [cytosol] + 2 Pi [cytosol] + 3 normetanephrine [extracellular]
   Evidence: PMID 21749716

3979. N-Acetylneuraminate Proton Symport, EC 3.1.4.12
   H+ [extracellular] + N-acetylneuraminate [extracellular] -> H+ [cytosol] + N-acetylneuraminate [cytosol]
   Evidence: PMID 21749716

3980. N-Acetylneuraminate Export
   N-acetylneuraminate [cytosol] -> N-acetylneuraminate [extracellular]
   Evidence: PMID 25901891

3981. Transport of 1-Phosphatidyl-1D-Myo-Inositol
   PI pool [cytosol] -> PI pool [extracellular]
   Evidence: PMID 8145081

3982. Transport of 1-Phosphatidyl-1D-Myo-Inositol, Vescicular, EC 3.6.3.44, 3.6.3.1
   PI pool [extracellular] -> PI pool [cytosol]
   Evidence: PMID 10856719

3983. Transport of 1-Palmitoylglycerophosphoinositol
   1-Palmitoylglycerophosphoinositol [cytosol] -> 1-Palmitoylglycerophosphoinositol [extracellular]
   Evidence: PMID 8145081

3984. Transport of 1-Palmitoylglycerophosphoinositol, Vescicular
   1-Palmitoylglycerophosphoinositol [extracellular] -> 1-Palmitoylglycerophosphoinositol [cytosol]
   Evidence: PMID 10856719

3985. Transport of 1-Arachidonoylglycerophosphoinositol
   1-Arachidonoylglycerophosphoinositol [cytosol] -> 1-Arachidonoylglycerophosphoinositol [extracellular]
   Evidence: PMID 8145081

3986. Transport of 1-Arachidonoylglycerophosphoinositol, Vescicular
   1-Arachidonoylglycerophosphoinositol [extracellular] -> 1-Arachidonoylglycerophosphoinositol [cytosol]
   Evidence: PMID 10856719

3987. Transport of 1-Stearoylglycerophosphoinositol
   1-Stearoylglycerophosphoinositol [cytosol] -> 1-Stearoylglycerophosphoinositol [extracellular]
   Evidence: PMID 8145081

3988. Transport of 1-Stearoylglycerophosphoinositol, Vescicular
   1-Stearoylglycerophosphoinositol [extracellular] -> 1-Stearoylglycerophosphoinositol [cytosol]
   Evidence: PMID 10856719

3989. Transport of 1-Docosahexenoylglycerophosphocholine (Delta 4, 7, 10, 13, 16, 19), Sn1-Lpc (22:6), EC 3.6.3.44, 3.6.3.1
   ATP [cytosol] + H2O [cytosol] + 1-Docosahexenoylglycerophosphocholine (Delta 4, 7, 10, 13, 16, 19), Sn1-Lpc (22:6) [cytosol] -> ADP [cytosol] + H+ [cytosol] + Pi [cytosol] + 1-Docosahexenoylglycerophosphocholine (Delta 4, 7, 10, 13, 16, 19), Sn1-Lpc (22:6) [extracellular]
   Genes: ATP8B1 or ATP10A or ATP8B2 or ABCA1 or ABCB4
   Evidence: PMID 9070263, 11355874, 25947375

3990. Transport of 1-Docosahexenoylglycerophosphocholine (Delta 4, 7, 10, 13, 16, 19), Sn1-Lpc (22:6), Vescicular, EC 3.6.3.44, 3.6.3.1
   1-Docosahexenoylglycerophosphocholine (Delta 4, 7, 10, 13, 16, 19), Sn1-Lpc (22:6) [extracellular] -> 1-Docosahexenoylglycerophosphocholine (Delta 4, 7, 10, 13, 16, 19), Sn1-Lpc (22:6) [cytosol]
   Evidence: PMID 10856719

3991. Transport of 2-Linoleoylglycerophosphocholine, EC 3.6.3.44, 3.6.3.1
   ATP [cytosol] + H2O [cytosol] + 2-Linoleoylglycerophosphocholine [cytosol] -> ADP [cytosol] + H+ [cytosol] + Pi [cytosol] + 2-Linoleoylglycerophosphocholine [extracellular]
   Genes: ATP8B1 or ATP10A or ATP8B2 or ABCA1 or ABCB4
   Evidence: PMID 9070263, 11355874, 25947375

3992. Transport of 2-Linoleoylglycerophosphocholine, Vescicular
   2-Linoleoylglycerophosphocholine [extracellular] -> 2-Linoleoylglycerophosphocholine [cytosol]
   Evidence: PMID 10856719

3993. Transport of 2-Oleoylglycerophosphocholine, EC 3.6.3.44, 3.6.3.1
   ATP [cytosol] + H2O [cytosol] + 2-Oleoylglycerophosphocholine [cytosol] -> ADP [cytosol] + H+ [cytosol] + Pi [cytosol] + 2-Oleoylglycerophosphocholine [extracellular]
   Genes: ATP8B1 or ATP10A or ATP8B2 or ABCA1 or ABCB4
   Evidence: PMID 9070263, 11355874, 25947375

3994. Transport of 2-Oleoylglycerophosphocholine, Vescicular
   2-Oleoylglycerophosphocholine [extracellular] -> 2-Oleoylglycerophosphocholine [cytosol]
   Evidence: PMID 10856719

3995. Transport of 2-Stearoylglycerophosphocholine, EC 3.6.3.44, 3.6.3.1
   ATP [cytosol] + H2O [cytosol] + 2-Stearoylglycerophosphocholine [cytosol] -> ADP [cytosol] + H+ [cytosol] + Pi [cytosol] + 2-Stearoylglycerophosphocholine [extracellular]
   Genes: ATP8B1 or ATP10A or ATP8B2 or ABCA1 or ABCB4
   Evidence: PMID 9070263, 11355874, 25947375

3996. Transport of 2-Stearoylglycerophosphocholine, Vescicular
   2-Stearoylglycerophosphocholine [extracellular] -> 2-Stearoylglycerophosphocholine [cytosol]
   Evidence: PMID 10856719

3997. Transport of 1-Arachidonoyl-Glycero-3-Phosphocholine, EC 3.6.3.44, 3.6.3.1
   ATP [cytosol] + H2O [cytosol] + 1-Arachidonoyl-Glycero-3-Phosphocholine [cytosol] -> ADP [cytosol] + H+ [cytosol] + Pi [cytosol] + 1-Arachidonoyl-Glycero-3-Phosphocholine [extracellular]
   Genes: ATP8B1 or ATP10A or ATP8B2 or ABCA1 or ABCB4
   Evidence: PMID 9070263, 11355874, 25947375

3998. Transport of 1-Arachidonoyl-Glycero-3-Phosphocholine, Vescicular
   1-Arachidonoyl-Glycero-3-Phosphocholine [extracellular] -> 1-Arachidonoyl-Glycero-3-Phosphocholine [cytosol]
   Evidence: PMID 10856719

3999. Transport of 1-Docosahexaenoylglycerophosphocholine, EC 3.6.3.44, 3.6.3.1
   ATP [cytosol] + H2O [cytosol] + 1-Docosahexaenoylglycerophosphocholine [cytosol] -> ADP [cytosol] + H+ [cytosol] + Pi [cytosol] + 1-Docosahexaenoylglycerophosphocholine [extracellular]
   Genes: ATP8B1 or ATP10A or ATP8B2 or ABCA1 or ABCB4
   Evidence: PMID 9070263, 11355874, 25947375

4000. Transport of 1-Docosahexaenoylglycerophosphocholine, Vescicular
   1-Docosahexaenoylglycerophosphocholine [extracellular] -> 1-Docosahexaenoylglycerophosphocholine [cytosol]
   Evidence: PMID 10856719

4001. Transport of 1-Eicosadienoylglycerophosphocholine (Delta 11, 14), EC 3.6.3.44, 3.6.3.1
   ATP [cytosol] + H2O [cytosol] + 1-Eicosadienoylglycerophosphocholine (Delta 11,14) [cytosol] -> ADP [cytosol] + H+ [cytosol] + Pi [cytosol] + 1-Eicosadienoylglycerophosphocholine (Delta 11,14) [extracellular]
   Genes: ATP8B1 or ATP10A or ATP8B2 or ABCA1 or ABCB4
   Evidence: PMID 9070263, 11355874, 25947375

4002. Transport of 1-Eicosadienoylglycerophosphocholine (Delta 11, 14), Vescicular
   1-Eicosadienoylglycerophosphocholine (Delta 11,14) [extracellular] -> 1-Eicosadienoylglycerophosphocholine (Delta 11,14) [cytosol]
   Evidence: PMID 10856719

4003. Transport of 1-Eicosatrienoylglycerophosphocholine (Delta 11, 14, 17), EC 3.6.3.44, 3.6.3.1
   ATP [cytosol] + H2O [cytosol] + 1-Eicosatrienoylglycerophosphocholine (Delta 11, 14, 17) [cytosol] -> ADP [cytosol] + H+ [cytosol] + Pi [cytosol] + 1-Eicosatrienoylglycerophosphocholine (Delta 11, 14, 17) [extracellular]
   Genes: ATP8B1 or ATP10A or ATP8B2 or ABCA1 or ABCB4
   Evidence: PMID 9070263, 11355874, 25947375

4004. Transport of 1-Eicosatrienoylglycerophosphocholine (Delta 11, 14, 17), Vescicular
   1-Eicosatrienoylglycerophosphocholine (Delta 11, 14, 17) [extracellular] -> 1-Eicosatrienoylglycerophosphocholine (Delta 11, 14, 17) [cytosol]
   Evidence: PMID 10856719

4005. Transport of 1-Heptadecanoylglycerophosphocholine, EC 3.6.3.44, 3.6.3.1
   ATP [cytosol] + H2O [cytosol] + 1-Heptadecanoylglycerophosphocholine [cytosol] -> ADP [cytosol] + H+ [cytosol] + Pi [cytosol] + 1-Heptadecanoylglycerophosphocholine [extracellular]
   Genes: ATP8B1 or ATP10A or ATP8B2 or ABCA1 or ABCB4
   Evidence: PMID 9070263, 11355874, 25947375

4006. Transport of 1-Heptadecanoylglycerophosphocholine, Vescicular
   1-Heptadecanoylglycerophosphocholine [extracellular] -> 1-Heptadecanoylglycerophosphocholine [cytosol]
   Evidence: PMID 10856719

4007. Transport of 1-Linoleoylglycerophosphocholine (Delta 9, 12), EC 3.6.3.44, 3.6.3.1
   ATP [cytosol] + H2O [cytosol] + 1-Linoleoylglycerophosphocholine (Delta 9,12) [cytosol] -> ADP [cytosol] + H+ [cytosol] + Pi [cytosol] + 1-Linoleoylglycerophosphocholine (Delta 9,12) [extracellular]
   Genes: ATP8B1 or ATP10A or ATP8B2 or ABCA1 or ABCB4
   Evidence: PMID 9070263, 11355874, 25947375

4008. Transport of 1-Linoleoylglycerophosphocholine (Delta 9, 12), Vescicular, EC 3.6.3.44, 3.6.3.1
   1-Linoleoylglycerophosphocholine (Delta 9,12) [extracellular] -> 1-Linoleoylglycerophosphocholine (Delta 9,12) [cytosol]
   Evidence: PMID 10856719

Subsystem: Transport reactions